Protein modification > phosphorylation
Solanum tuberosum, MapMan bin assignment (PLAZA 5.0)

Identifier: 18.4
Parent bin: Protein modification
Child terms with annotated genes: Protein modification > phosphorylation > TKL protein kinase superfamily (584); Protein modification > phosphorylation > protein kinase (CDC7) (1); Protein modification > phosphorylation > protein kinase (Haspin) (1); Protein modification > phosphorylation > bifunctional protein kinase and mRNA endoribonuclease (IRE) (2); Protein modification > phosphorylation > protein kinase (NAK) (4); Protein modification > phosphorylation > protein kinase (NEK) (7); Protein modification > phosphorylation > protein kinase (TTK) (1); Protein modification > phosphorylation > protein kinase (ULK) (3); Protein modification > phosphorylation > protein kinase (VPS15) (1); Protein modification > phosphorylation > protein kinase (WEE) (1); Protein modification > phosphorylation > STE protein kinase superfamily (44); Protein modification > phosphorylation > protein kinase (TLK) (1); Protein modification > phosphorylation > atypical protein kinase (RIO) (2); Protein modification > phosphorylation > atypical protein kinase (ABC1) (8); Protein modification > phosphorylation > protein tyrosine phosphatase (PTP) superfamily (10); Protein modification > phosphorylation > protein serine/threonine phosphatase superfamily (104); Protein modification > phosphorylation > protein aspartate phosphatase superfamily (14); Protein modification > phosphorylation > protein dual-specifity phosphatase families (5); Protein modification > phosphorylation > CMGC protein kinase superfamily (75); Protein modification > phosphorylation > CK protein kinase superfamily (13); Protein modification > phosphorylation > CAMK protein kinase superfamily (86); Protein modification > phosphorylation > AGC protein kinase superfamily (30); Protein modification > phosphorylation > protein kinase (Aurora) (4); Protein modification > phosphorylation > protein kinase (BUB) (1); Protein modification > phosphorylation > protein kinase (BUD32) (2)

Protein modification > phosphorylation > TKL protein kinase superfamily (584):
LOC102586596 LOC102597581 LOC102601853 LOC102595907 LOC102580545 LOC102602382 LOC102602127 LOC102588417 LOC107057660 LOC102602186 PGSC0003DMG400028617 LOC102585404 LOC102589629 LOC102596450 LOC102580410 LOC102590576 LOC102583332 LOC102604920 LOC102586695 PGSC0003DMG400021999 LOC102602831 LOC102577930 PGSC0003DMG400026997 LOC102587092 LOC102593481
LOC102601871 PGSC0003DMG400032103 LOC102582476 LOC102592182 LOC102605657 PGSC0003DMG401013267 LOC102603202 LOC102590453 PGSC0003DMG403005729 LOC102587933 PGSC0003DMG400015814 PGSC0003DMG400030988 LOC102588014 PGSC0003DMG400030789 LOC102588495 PGSC0003DMG400019241 LOC102591639 LOC102602801 PGSC0003DMG401013731 LOC102587403 PGSC0003DMG400017690 PGSC0003DMG400013500 LOC102587702 LOC102582134 LOC102599430
LOC102579114 PGSC0003DMG401004946 PGSC0003DMG400008093 LOC102584389 LOC102598033 LOC102597443 LOC102596011 LOC102592991 PGSC0003DMG400003175 LOC102586559 PGSC0003DMG400019173 PGSC0003DMG400025030 LOC102594391 PGSC0003DMG400010331 LOC102603921 LOC102596659 LOC102595616 PGSC0003DMG400001773 PGSC0003DMG401014197 LOC102580829 PGSC0003DMG400001269 LOC102580890 LOC102594002 PGSC0003DMG400005485 PGSC0003DMG400017106
PGSC0003DMG400040066 LOC102603616 LOC102590835 LOC102599471 LOC102605254 LOC102578398 LOC102579352 LOC102579593 LOC102581478 PGSC0003DMG400022000 PGSC0003DMG401007612 PGSC0003DMG400013887 LOC102578872 LOC102594172 LOC102597942 PGSC0003DMG400021184 LOC102591476 LOC102583440 LOC102603218 LOC102582981 PGSC0003DMG400041727 PGSC0003DMG400006022 LOC102596578 LOC102604642 PGSC0003DMG400008523
LOC102585184 LOC102588868 LOC102590571 LOC102603149 LOC102600893 PGSC0003DMG402004902 LOC102599316 LOC102589502 PGSC0003DMG400042629 LOC102590832 LOC102578294 PGSC0003DMG400009545 LOC102597976 PGSC0003DMG400000179 PGSC0003DMG400016995 LOC102585756 LOC102580989 LOC102600162 PGSC0003DMG400019170 LOC102597389 PGSC0003DMG400015391 LOC102602951 LOC102604589 LOC102591961 LOC102578416
LOC102581780 LOC102578687 PGSC0003DMG400030704 LOC102601043 LOC102604191 LOC102604626 LOC102585217 LOC102588038 LOC102585436 LOC102595768 LOC102603450 PGSC0003DMG400023639 LOC102596871 PGSC0003DMG401006401 PGSC0003DMG400002059 LOC102604714 PGSC0003DMG400027710 PGSC0003DMG403014197 LOC102598978 PGSC0003DMG401017953 LOC102603599 LOC102581704 LOC102596110 LOC102594269 PGSC0003DMG400046711
LOC102579814 LOC102605154 LOC102584422 LOC102583999 PGSC0003DMG400001369 LOC102605674 PGSC0003DMG400006563 LOC102604748 PGSC0003DMG400017800 LOC102588115 LOC102598026 LOC102592261 LOC102579501 LOC102583561 LOC102581192 LOC102594843 LOC102588807 LOC102582526 LOC102583819 LOC102597422 PGSC0003DMG400013885 LOC102588471 LOC102587497 LOC102600221 LOC102587327
LOC102577803 LOC102584374 LOC102588259 LOC102604943 LOC102595032 PGSC0003DMG400012594 LOC102589838 LOC102591662 LOC102595305 LOC102595414 PGSC0003DMG400019278 LOC102590810 LOC102599670 LOC102596810 PGSC0003DMG400000500 LOC102580513 LOC102590787 LOC102584266 PGSC0003DMG400009068 LOC102604375 PGSC0003DMG400020402 PGSC0003DMG400019172 LOC102583009 LOC102591591 LOC102579134
LOC102587823 LOC102601900 LOC102589174 PGSC0003DMG400018840 LOC102601171 PGSC0003DMG401019239 LOC102583097 LOC102590145 PGSC0003DMG402026153 PGSC0003DMG402005729 LOC102581637 LOC102591832 LOC102591184 LOC102578869 LOC102605405 LOC102597241 LOC102578437 LOC102602562 PGSC0003DMG400047213 PGSC0003DMG401029358 LOC102583647 LOC102579524 LOC102582913 LOC102582682 LOC102586552
LOC102596131 LOC102584694 LOC102605684 PGSC0003DMG400015324 LOC102579753 PGSC0003DMG400013882 LOC102596287 LOC102581898 LOC102595931 PGSC0003DMG400028561 LOC102582901 LOC102594475 LOC102589852 PGSC0003DMG400027391 LOC102601304 PGSC0003DMG400045481 LOC102589646 PGSC0003DMG400023192 LOC102588190 LOC102592100 LOC102588071 LOC102583930 LOC102603933 PGSC0003DMG400011992 PGSC0003DMG400007299
LOC102580616 PGSC0003DMG400030534 LOC102605911 LOC102577903 LOC102595256 LOC102604482 LOC102586051 LOC102578624 PGSC0003DMG400023614 LOC102592787 PGSC0003DMG400023283 LOC102599280 PGSC0003DMG400011792 LOC102598189 LOC102588848 LOC102582561 LOC107061290 LOC102601075 LOC102602307 LOC102588293 PGSC0003DMG400011509 PGSC0003DMG402015827 LOC102585609 LOC102598639 LOC102579850
LOC102596991 PGSC0003DMG402013876 LOC102578620 LOC102598085 LOC102588664 LOC102582916 LOC102591612 LOC102585733 PGSC0003DMG400018101 PGSC0003DMG400019920 PGSC0003DMG400020023 LOC102581992 PGSC0003DMG400006729 LOC102579869 LOC102584311 LOC102593595 LOC102604948 LOC102587485 LOC102597027 LOC102596545 LOC102586519 LOC102589755 LOC102605959 LOC102603818 LOC102596051
LOC102600547 LOC102589331 LOC102588783 LOC102602779 PGSC0003DMG400001016 LOC102598368 PGSC0003DMG400017293 LOC102606190 LOC107060522 LOC102595782 LOC102586797 LOC102600521 LOC102580181 LOC102581793 LOC102579370 LOC102586103 LOC102599519 LOC102584362 PGSC0003DMG400026867 LOC102591730 LOC102595845 PGSC0003DMG402008483 LOC102600955 PGSC0003DMG400019171 LOC102599584
LOC102580099 LOC102577771 PGSC0003DMG400019062 LOC102594187 LOC102603158 LOC102592907 PGSC0003DMG400012514 LOC102578263 LOC102588451 PGSC0003DMG402019252 LOC102585586 LOC102585552 LOC102594357 LOC102591802 LOC102585862 PGSC0003DMG403030532 LOC102584042 LOC102589988 LOC102579782 LOC102589131 LOC102581048 LOC102583659 LOC107060659 LOC102587784 PGSC0003DMG400007307
LOC102604128 LOC102582671 PGSC0003DMG400038314 LOC102587605 LOC107061248 PGSC0003DMG400019370 LOC102587960 LOC102579875 LOC102591936 LOC102580156 LOC102599321 PGSC0003DMG400010963 PGSC0003DMG401009415 PGSC0003DMG400000915 PGSC0003DMG400028073 LOC102593476 LOC102586604 PGSC0003DMG401005729 PGSC0003DMG400044943 LOC102601034 PGSC0003DMG400012870 LOC102586595 PGSC0003DMG400026072 LOC102594132 LOC102581602
PGSC0003DMG401013876 LOC102587357 LOC102580227 LOC102597481 LOC102605637 LOC102594596 PGSC0003DMG400017330 LOC102593636 LOC102599605 LOC102598245 LOC102600082 LOC102597430 LOC102579705 LOC102580041 LOC102593180 LOC102606232 LOC102582261 LOC102604262 LOC102580235 PGSC0003DMG400028435 PGSC0003DMG400010348 LOC102584901 LOC102594481 LOC102594268 PGSC0003DMG400010350
LOC102581961 LOC102605004 LOC102582867 LOC102590655 LOC102599590 PGSC0003DMG400027940 LOC102604283 PGSC0003DMG400028473 LOC102604934 LOC102584813 LOC102604523 PGSC0003DMG400008508 LOC102585366 PGSC0003DMG400020833 LOC107062458 PGSC0003DMG400013886 LOC102605763 PGSC0003DMG400015171 PGSC0003DMG400013199 PGSC0003DMG404008678 LOC102580142 LOC102602926 LOC102593118 PGSC0003DMG400024665 PGSC0003DMG400025316
LOC102583521 LOC102584774 PGSC0003DMG400000703 LOC102590061 LOC102605833 LOC102596813 LOC102584147 LOC102600119 LOC102584665 LOC102603764 PGSC0003DMG400004885 LOC102583181 LOC102594996 LOC102602803 PGSC0003DMG400028454 LOC102606103 LOC102602456 PGSC0003DMG400027536 LOC102592602 LOC102599434 PGSC0003DMG400004397 LOC102581119 PGSC0003DMG400003035 LOC102590432 LOC102583202
PGSC0003DMG400028461 LOC102595213 LOC102584088 PGSC0003DMG400021018 PGSC0003DMG402033647 LOC102585511 LOC102592370 LOC102583867 LOC102601909 LOC102599851 LOC102579820 LOC107063255 LOC102585340 PGSC0003DMG400006498 LOC102598911 PGSC0003DMG400023610 LOC102580005 PGSC0003DMG400000358 LOC107059610 LOC102604453 LOC102602909 PGSC0003DMG400028437 LOC102585186 LOC102597427 LOC102602028
LOC102588454 LOC102586195 PGSC0003DMG400007090 LOC102603563 LOC102601336 PGSC0003DMG400005975 PGSC0003DMG401008483 PGSC0003DMG401029444 LOC102603792 LOC102581278 LOC102578368 LOC102586020 PGSC0003DMG400036882 LOC102593456 LOC102602846 LOC102605581 LOC102584664 LOC102580888 LOC102592151 LOC102605836 LOC102587562 LOC102600451 LOC102588677 LOC102582151 LOC102604233
LOC102581512 LOC102599858 LOC102582520 PGSC0003DMG402020091 LOC102585976 LOC102581941 LOC102600979 PGSC0003DMG400002593 LOC102598984 LOC102601301 LOC102580283 PGSC0003DMG400014892 LOC102583701 PGSC0003DMG400002689 PGSC0003DMG400004108 LOC102591745 LOC102605886 LOC102594900 LOC102597886 PGSC0003DMG401023552 PGSC0003DMG400033667 PGSC0003DMG400020834 LOC102586678 LOC102604519 LOC102585300
PGSC0003DMG400043836 LOC102601525 PGSC0003DMG400011793 LOC102598360 PGSC0003DMG400004409 LOC102589161 PGSC0003DMG400028438 LOC102606389 LOC102586111 LOC102594822 LOC102580503 LOC102593423 LOC102593319 LOC102580265 LOC102581415 PGSC0003DMG400019275 LOC102604914 PGSC0003DMG400030535 LOC102606308 LOC102585267 LOC102595150 PGSC0003DMG401019242 PGSC0003DMG400018264 LOC102599117 LOC102585985
LOC102594661 LOC102603260 LOC102578944 LOC102592051 LOC102580423 LOC102604024 LOC102586923 LOC102585650 PGSC0003DMG400009499 LOC102590168 LOC102579589 PGSC0003DMG401028784 LOC102582283 LOC102586213 LOC102588771 LOC102604887 LOC102588145 PGSC0003DMG400004972 LOC102594098 LOC102589645 LOC102591381 PGSC0003DMG400019051 LOC102600855 LOC102604174 LOC102591355
PGSC0003DMG400015081 PGSC0003DMG400022391 LOC102578974 PGSC0003DMG400028434 LOC102601029 PGSC0003DMG400001091 LOC102587241 PGSC0003DMG400030533 LOC102583296

Protein modification > phosphorylation > protein kinase (CDC7) (1):
- LOC102594272 (uncharacterized LOC102594272)

Protein modification > phosphorylation > protein kinase (Haspin) (1):
PGSC0003DMG400018290

Protein modification > phosphorylation > bifunctional protein kinase and mRNA endoribonuclease (IRE) (2):
LOC102604667, LOC102604683

Protein modification > phosphorylation > protein kinase (NAK) (4):
LOC102600943, LOC102601581, LOC102604374, LOC102601761

Protein modification > phosphorylation > protein kinase (NEK) (7):
LOC102589178 LOC102592470 LOC102594820 LOC102597551 LOC102604353 PGSC0003DMG400013590 PGSC0003DMG401002977

Protein modification > phosphorylation > protein kinase (TTK) (1):
- PGSC0003DMG401029032

Protein modification > phosphorylation > protein kinase (ULK) (3):
- LOC102588179 (serine/threonine-protein kinase ATG1c-like)
- LOC102588253 (serine/threonine-protein kinase ATG1t)
- LOC102591726 (serine/threonine-protein kinase ATG1c)

Protein modification > phosphorylation > protein kinase (VPS15) (1):
LOC102588012

Protein modification > phosphorylation > protein kinase (WEE) (1):
- PGSC0003DMG400011389

Protein modification > phosphorylation > STE protein kinase superfamily (44):
- LOC102578443 (mitogen-activated protein kinase kinase kinase YODA)
- LOC102580768 (mitogen-activated protein kinase kinase kinase YODA-like)
- LOC102581172 (mitogen-activated protein kinase kinase kinase A-like)
- LOC102581254 (probable serine/threonine-protein kinase WNK9)
- LOC102581424 (mitogen-activated protein kinase kinase kinase NPK1)
- LOC102581507 (mitogen-activated protein kinase kinase kinase A-like)
- LOC102581839 (mitogen-activated protein kinase kinase kinase A-like)
- LOC102581874 (serine/threonine-protein kinase BLUS1)
- LOC102582171 (mitogen-activated protein kinase kinase kinase A-like)
- LOC102582869 (mitogen-activated protein kinase kinase kinase NPK1-like)
- LOC102583213 (serine/threonine-protein kinase WNK8-like)
- LOC102583428 (mitogen-activated protein kinase kinase kinase YODA-like)
- LOC102585791 (probable serine/threonine-protein kinase WNK3)
- LOC102587680 (mitogen-activated protein kinase kinase kinase A-like)
- LOC102589598 (mitogen-activated protein kinase kinase kinase NPK1-like)
- LOC102589935 (mitogen-activated protein kinase kinase kinase NPK1-like)
- LOC102590248 (mitogen-activated protein kinase kinase kinase NPK1-like)
- LOC102590354 (probable serine/threonine-protein kinase WNK10)
- LOC102590361 (mitogen-activated protein kinase kinase kinase 1-like)
- LOC102590406 (probable serine/threonine-protein kinase WNK5)
- LOC102590564 (mitogen-activated protein kinase kinase kinase YODA-like)
- LOC102592322 (probable serine/threonine-protein kinase WNK11)
- LOC102592861 (probable serine/threonine-protein kinase WNK11)
- LOC102593817 (mitogen-activated protein kinase kinase 2)
- LOC102593900 (mitogen-activated protein kinase kinase kinase 1-like)
- LOC102594058 (serine/threonine-protein kinase 26)
- LOC102594076 (probable serine/threonine-protein kinase WNK10)
- LOC102594279 (mitogen-activated protein kinase kinase kinase YODA-like)
- LOC102594961 (mitogen-activated protein kinase kinase kinase YODA)
- LOC102597525 (mitogen-activated protein kinase kinase kinase 2-like)
- LOC102597607 (probable serine/threonine-protein kinase WNK11)
- LOC102597910 (mitogen-activated protein kinase kinase kinase 1-like)
- LOC102599347 (mitogen-activated protein kinase kinase 9)
- LOC102599481 (probable serine/threonine-protein kinase WNK9)
- LOC102600645 (mitogen-activated protein kinase kinase kinase YODA-like)
- LOC102602509 (probable serine/threonine-protein kinase WNK4)
- LOC102603964 (mitogen-activated protein kinase kinase 3)
- LOC107060312 (serine/threonine-protein kinase WNK8-like)
- LOC107062289 (mitogen-activated protein kinase kinase kinase YODA-like)
- LOC107063341 (serine/threonine-protein kinase WNK8-like)
- PGSC0003DMG400009183
- PGSC0003DMG400028914
- PGSC0003DMG400033661
- PGSC0003DMG403005720

Protein modification > phosphorylation > protein kinase (TLK) (1):
- PGSC0003DMG400002996

Protein modification > phosphorylation > atypical protein kinase (RIO) (2):
LOC102579428, LOC102605493

Protein modification > phosphorylation > atypical protein kinase (ABC1) (8):
PGSC0003DMG400029652, LOC102589091, LOC102593860, PGSC0003DMG400029496, LOC102599807, LOC102587381, LOC102582356, LOC102578830

Protein modification > phosphorylation > protein tyrosine phosphatase (PTP) superfamily (10):
- LOC102598282 (putative low molecular weight protein-tyrosine-phosphatase slr0328)
- LOC102595302 (protein-tyrosine-phosphatase PTP1-like)
- LOC102605767 (probable tyrosine-protein phosphatase At1g05000)
- LOC102584322 (probable tyrosine-protein phosphatase At1g05000)
- LOC102595747 (probable tyrosine-protein phosphatase At1g05000)
- PGSC0003DMG400027222
- LOC102600661 (RNA polymerase II subunit A C-terminal domain phosphatase SSU72-like)
- PGSC0003DMG400019995
- LOC102582305 (probable tyrosine-protein phosphatase At1g05000)
- PGSC0003DMG400026120

Protein modification > phosphorylation > protein serine/threonine phosphatase superfamily (104):
BSL2 LOC102578170 LOC102579119 LOC102579707 LOC102580475 LOC102580586 LOC102580672 LOC102581778 LOC102581887 LOC102581889 LOC102582408 LOC102583079 LOC102583416 LOC102583857 LOC102583934 LOC102584164 LOC102584584 LOC102585731 LOC102586030 LOC102586640 LOC102587498 LOC102587690 LOC102588009 LOC102588296 LOC102588732
LOC102589294 LOC102589530 LOC102589637 LOC102589830 LOC102590224 LOC102590351 LOC102590525 LOC102590757 LOC102590822 LOC102591082 LOC102591223 LOC102591363 LOC102591678 LOC102591856 LOC102591986 LOC102592367 LOC102592692 LOC102593119 LOC102593313 LOC102593611 LOC102593800 LOC102594092 LOC102594233 LOC102594341 LOC102595218
LOC102596252 LOC102596312 LOC102597239 LOC102597588 LOC102597725 LOC102597891 LOC102598391 LOC102598600 LOC102598860 LOC102599348 LOC102599567 LOC102599769 LOC102600904 LOC102601017 LOC102601638 LOC102601835 LOC102601978 LOC102602181 LOC102602508 LOC102602627 LOC102603125 LOC102603401 LOC102603578 LOC102603660 LOC102603804
LOC102604088 LOC102604141 LOC102604242 LOC102604344 LOC102605108 LOC102605203 LOC102605350 LOC102605875 PGSC0003DMG400002208 PGSC0003DMG400002506 PGSC0003DMG400003416 PGSC0003DMG400006741 PGSC0003DMG400007884 PGSC0003DMG400008839 PGSC0003DMG400010520 PGSC0003DMG400011104 PGSC0003DMG400011863 PGSC0003DMG400013129 PGSC0003DMG400013908 PGSC0003DMG400023163 PGSC0003DMG400032820 PGSC0003DMG400035743 PGSC0003DMG400039720 PGSC0003DMG400044105 PGSC0003DMG401011442
PGSC0003DMG402008641 PGSC0003DMG402015876 PGSC0003DMG403015876 STPP2AC2B

Protein modification > phosphorylation > protein aspartate phosphatase superfamily (14):
LOC102583105 LOC102587470 LOC102588668 LOC102591165 LOC102591945 LOC102592026 LOC102597482 LOC102597689 LOC102598505 LOC102600673 LOC102604136 LOC102604432 PGSC0003DMG400003085 PGSC0003DMG400022380

Protein modification > phosphorylation > protein dual-specifity phosphatase families (5):
- LOC102579669 (protein-tyrosine-phosphatase IBR5-like)
- LOC102582090 (protein-tyrosine-phosphatase IBR5-like)
- LOC102583677 (dual specificity protein phosphatase PHS1)
- LOC102602251 (protein-tyrosine-phosphatase MKP1)
- PGSC0003DMG400011726

Protein modification > phosphorylation > CMGC protein kinase superfamily (75):
LOC102577438, LOC102591278, PGSC0003DMG402026960, LOC102583929, LOC102591981, LOC102605817, PGSC0003DMG402031037, LOC102597095, LOC102590202, LOC102596668, LOC102589980, LOC102586139, LOC102591581, LOC102590770, LOC102591701, PGSC0003DMG401026960, PGSC0003DMG400013313, LOC102587529, LOC102587449, PGSC0003DMG400012188, LOC102584080, LOC102606362, LOC102588730, LOC102591469, LOC102588766,
LOC102597719, PGSC0003DMG401023904, LOC102578703, LOC102589883, LOC102582575, LOC102586250, LOC102596476, LOC102602427, LOC102602718, LOC102600959, LOC102600192, LOC102591407, LOC102597700, LOC102593086, PGSC0003DMG400021649, LOC102592245, LOC102590921, LOC102601775, LOC102603651, PGSC0003DMG400010665, LOC102601887, LOC102590044, LOC102581899, LOC102592852, LOC102601363,
LOC102581857, PGSC0003DMG400024885, LOC102580899, LOC102598342, LOC102602595, LOC102584708, PGSC0003DMG400030058, LOC102584026, LOC102605724, LOC102578618, LOC102600358, LOC102594048, LOC102586032, LOC102581305, LOC102601097, LOC102586889, LOC102600852, LOC102592493, PGSC0003DMG401031037, LOC102593745, LOC102604854, LOC102600211, LOC102596093, PGSC0003DMG400020660, LOC102599920

Protein modification > phosphorylation > CK protein kinase superfamily (13):
- LOC102593906 (casein kinase I-like)
- LOC102599332 (uncharacterized LOC102599332)
- PGSC0003DMG400009606
- PGSC0003DMG400032142
- LOC102582353 (casein kinase I)
- LOC102578304 (casein kinase I-like)
- PGSC0003DMG400004279
- LOC102598967 (casein kinase I)
- LOC102590454 (casein kinase I)
- LOC102603072 (uncharacterized LOC102603072)
- LOC102592835 (casein kinase I)
- LOC102584753 (casein kinase I-like)
- PGSC0003DMG400018580

Protein modification > phosphorylation > CAMK protein kinase superfamily (86):
PGSC0003DMG400023441 LOC102600074 LOC102585953 LOC102582953 LOC102585161 LOC102604679 PGSC0003DMG400023636 LOC102595652 LOC102597321 LOC102592392 LOC102589245 PGSC0003DMG400005545 LOC102594770 PGSC0003DMG400030830 LOC102598509 LOC102584848 LOC102590903 PGSC0003DMG400026743 LOC102602298 LOC102590009 LOC102590362 CDPK2 LOC102601836 PGSC0003DMG400029077 LOC102589594
LOC102591187 LOC102588824 PGSC0003DMG400027877 PGSC0003DMG400011502 LOC102585664 LOC102591452 PGSC0003DMG400025435 PGSC0003DMG400000994 LOC102588777 PGSC0003DMG400014170 LOC102595708 LOC102593681 LOC102596474 LOC102591863 LOC102594673 PGSC0003DMG401028133 LOC102580991 LOC102602736 LOC102594472 LOC102596522 PGSC0003DMG400016156 LOC102580468 LOC102596327 LOC102599363 PGSC0003DMG400026211
LOC102600490 LOC102587198 LOC102580534 LOC102605225 LOC102604911 LOC102605468 LOC102593769 LOC102595530 PGSC0003DMG400017763 LOC102577918 PGSC0003DMG400013679 LOC102597938 PGSC0003DMG400004655 PGSC0003DMG400016820 LOC102579507 PGSC0003DMG400006083 LOC102581410 LOC102579183 LOC102592681 LOC102578501 LOC102598999 PKIN1 LOC102577666 LOC102579035 LOC102598473
LOC102596116 PGSC0003DMG400023404 LOC102599729 PGSC0003DMG402010657 PGSC0003DMG400011480 LOC102594907 LOC102602145 LOC102593683 LOC102605494 LOC102598810 LOC102598235

Protein modification > phosphorylation > AGC protein kinase superfamily (30):
- LOC102578413 (serine/threonine-protein kinase D6PKL1-like)
- LOC102578527 (serine/threonine-protein kinase WAG1-like)
- LOC102578630 (serine/threonine-protein kinase tricorner)
- LOC102579017 (serine/threonine-protein kinase D6PKL1-like)
- LOC102579874 (serine/threonine-protein kinase D6PKL2-like)
- LOC102580221 (serine/threonine-protein kinase D6PK)
- LOC102580266 (serine/threonine-protein kinase AGC1-7-like)
- LOC102580814 (serine/threonine-protein kinase OXI1)
- LOC102586543 (serine/threonine-protein kinase KIPK-like)
- LOC102587402 (serine/threonine-protein kinase UCN-like)
- LOC102588352 (serine/threonine-protein kinase AtPK2/AtPK19-like)
- LOC102591740 (serine/threonine-protein kinase AtPK2/AtPK19)
- LOC102593266 (serine/threonine-protein kinase 38-like)
- LOC102595020 (serine/threonine-protein kinase AtPK2/AtPK19-like)
- LOC102596457 (serine/threonine-protein kinase tricorner-like)
- LOC102596558 (serine/threonine-protein kinase D6PK)
- LOC102598471 (protein kinase PINOID 2)
- LOC102598624 (serine/threonine-protein kinase D6PK-like)
- LOC102598878 (serine/threonine-protein kinase D6PKL2)
- LOC102599591 (serine/threonine-protein kinase D6PK-like)
- LOC102599640 (serine/threonine-protein kinase KIPK)
- LOC102600576 (serine/threonine-protein kinase D6PKL1-like)
- LOC102603264 (phototropin-1)
- LOC102604227 (serine/threonine-protein kinase D6PK)
- PGSC0003DMG400005145
- PGSC0003DMG400015413
- PGSC0003DMG400016913
- PGSC0003DMG400023010
- PGSC0003DMG401028785
- PGSC0003DMG402027355

Protein modification > phosphorylation > protein kinase (Aurora) (4):
- LOC102598016 (serine/threonine-protein kinase Aurora-2)
- LOC102588319 (serine/threonine-protein kinase Aurora-3-like)
- LOC102596793 (serine/threonine-protein kinase Aurora-2)
- LOC102596937 (serine/threonine-protein kinase Aurora-3-like)

Protein modification > phosphorylation > protein kinase (BUB) (1):
LOC102604850

Protein modification > phosphorylation > protein kinase (BUD32) (2):
- LOC102592570 (EKC/KEOPS complex subunit bud32-like)
- LOC102594018 (EKC/KEOPS complex subunit bud32-like)
